Glycolysis / Gluconeogenesis - Talaromyces marneffei
KEGG pathway tmf00010
Organism: Talaromyces marneffei (Eukaryotes > Fungi > Ascomycetes > Eurotiomycetes)
The steps and any description are KEGG's general ones. This genome's genes are matched to them by orthology.
Class: Metabolism > Carbohydrate metabolism

Glycolysis (Embden-Meyerhof pathway), glucose => pyruvate (module M00001, complete in this genome)
1. alpha-D-Glucose => alpha-D-Glucose 6-phosphate. ATP + alpha-D-Glucose <=> ADP + alpha-D-Glucose 6-phosphate (R01786, EC 2.7.1.1). Catalysed by hexokinase: EYB26_001345, EYB26_002848, EYB26_005540, EYB26_000234, EYB26_000312.
2. alpha-D-Glucose 6-phosphate <=> D-Fructose 6-phosphate (R13199, EC 5.3.1.9). Catalysed by glucose-6-phosphate isomerase: EYB26_004763.
3. D-Fructose 6-phosphate => D-Fructose 1,6-bisphosphate. ATP + D-Fructose 6-phosphate <=> ADP + D-Fructose 1,6-bisphosphate (R00756, EC 2.7.1.11). Catalysed by 6-phosphofructokinase 1: EYB26_009250.
4. D-Fructose 1,6-bisphosphate <=> Glycerone phosphate + D-Glyceraldehyde 3-phosphate (R01068, EC 4.1.2.13). Catalysed by fructose-bisphosphate aldolase, class II: EYB26_000570.
5. Glycerone phosphate <=> D-Glyceraldehyde 3-phosphate. D-Glyceraldehyde 3-phosphate <=> Glycerone phosphate (R01015, EC 5.3.1.1). Catalysed by triosephosphate isomerase (TIM): EYB26_001873, EYB26_003549.
6. D-Glyceraldehyde 3-phosphate <=> 3-Phospho-D-glyceroyl phosphate. D-Glyceraldehyde 3-phosphate + Orthophosphate + NAD+ <=> 3-Phospho-D-glyceroyl phosphate + NADH + H+ (R01061, EC 1.2.1.12). Catalysed by glyceraldehyde 3-phosphate dehydrogenase (phosphorylating): EYB26_005170.
7. 3-Phospho-D-glyceroyl phosphate <=> 3-Phospho-D-glycerate. ATP + 3-Phospho-D-glycerate <=> ADP + 3-Phospho-D-glyceroyl phosphate (R01512, EC 2.7.2.3). Catalysed by phosphoglycerate kinase: EYB26_003128.
8. 3-Phospho-D-glycerate <=> 2-Phospho-D-glycerate. 2-Phospho-D-glycerate <=> 3-Phospho-D-glycerate (R01518, EC 5.4.2.12). Catalysed by 2,3-bisphosphoglycerate-independent phosphoglycerate mutase: EYB26_003269.
9. 2-Phospho-D-glycerate <=> Phosphoenolpyruvate. 2-Phospho-D-glycerate <=> Phosphoenolpyruvate + H2O (R00658, EC 4.2.1.11). Catalysed by enolase 1/2/3: EYB26_007165.
10. Phosphoenolpyruvate => Pyruvate. ATP + Pyruvate <=> ADP + Phosphoenolpyruvate (R00200, EC 2.7.1.40). Catalysed by pyruvate kinase: EYB26_007920.

Gluconeogenesis, oxaloacetate => fructose-6P (module M00003, complete in this genome)
1. Oxaloacetate => Phosphoenolpyruvate. ATP + Oxaloacetate <=> ADP + Phosphoenolpyruvate + CO2 (R00341, EC 4.1.1.49). Catalysed by phosphoenolpyruvate carboxykinase (ATP): EYB26_001690.
2. Phosphoenolpyruvate <=> 2-Phospho-D-glycerate. Reaction R00658 (EYB26_007165), as in step 9 of module M00001.
3. 2-Phospho-D-glycerate <=> 3-Phospho-D-glycerate. Reaction R01518 (EYB26_003269), as in step 8 of module M00001.
4. 3-Phospho-D-glycerate <=> 3-Phospho-D-glyceroyl phosphate. Reaction R01512 (EYB26_003128), as in step 7 of module M00001.
5. 3-Phospho-D-glyceroyl phosphate <=> D-Glyceraldehyde 3-phosphate. Reaction R01061 (EYB26_005170), as in step 6 of module M00001.
6. D-Glyceraldehyde 3-phosphate <=> Glycerone phosphate. Reaction R01015 (EYB26_001873, EYB26_003549), as in step 5 of module M00001.
7. Glycerone phosphate + D-Glyceraldehyde 3-phosphate <=> D-Fructose 1,6-bisphosphate. Reaction R01068 (EYB26_000570), as in step 4 of module M00001.
8. D-Fructose 1,6-bisphosphate => D-Fructose 6-phosphate. D-Fructose 1,6-bisphosphate + H2O <=> D-Fructose 6-phosphate + Orthophosphate (R00762, EC 3.1.3.11). Catalysed by fructose-1,6-bisphosphatase I: EYB26_005350.

Pyruvate oxidation, pyruvate => acetyl-CoA (module M00307, complete in this genome)
1. Pyruvate + Thiamin diphosphate => 2-(alpha-Hydroxyethyl)thiamine diphosphate. Pyruvate + Thiamin diphosphate <=> 2-(alpha-Hydroxyethyl)thiamine diphosphate + CO2 (R00014, EC 1.2.4.1, 4.1.1.1). Catalysed by pyruvate dehydrogenase E1 component subunit alpha: EYB26_002600, EYB26_006907; pyruvate dehydrogenase E1 component subunit beta: EYB26_009152; pyruvate decarboxylase: EYB26_000781, EYB26_002404, EYB26_003829.
2. 2-(alpha-Hydroxyethyl)thiamine diphosphate + Enzyme N6-(lipoyl)lysine <=> [Dihydrolipoyllysine-residue acetyltransferase] S-acetyldihydrolipoyllysine + Thiamin diphosphate (R03270, EC 1.2.4.1). Catalysed by pyruvate dehydrogenase E1 component subunit alpha: EYB26_002600, EYB26_006907; pyruvate dehydrogenase E1 component subunit beta: EYB26_009152.
3. [Dihydrolipoyllysine-residue acetyltransferase] S-acetyldihydrolipoyllysine <=> Acetyl-CoA + Enzyme N6-(dihydrolipoyl)lysine. Acetyl-CoA + Enzyme N6-(dihydrolipoyl)lysine <=> CoA + [Dihydrolipoyllysine-residue acetyltransferase] S-acetyldihydrolipoyllysine (R02569, EC 2.3.1.12). Catalysed by pyruvate dehydrogenase E2 component (dihydrolipoyllysine-residue acetyltransferase): EYB26_007386.
  Alternative to steps 1-3: Pyruvate => Acetyl-CoA. Pyruvate + CoA + NAD+ <=> Acetyl-CoA + CO2 + NADH + H+ (R00209, EC 1.2.1.104). Catalysed by pyruvate dehydrogenase E1 component subunit alpha: EYB26_002600, EYB26_006907; pyruvate dehydrogenase E1 component subunit beta: EYB26_009152; dihydrolipoyl dehydrogenase: EYB26_004808; pyruvate dehydrogenase E2 component (dihydrolipoyllysine-residue acetyltransferase): EYB26_007386.
4. Enzyme N6-(dihydrolipoyl)lysine <=> Enzyme N6-(lipoyl)lysine. Enzyme N6-(dihydrolipoyl)lysine + NAD+ <=> Enzyme N6-(lipoyl)lysine + NADH + H+ (R07618, EC 1.8.1.4). Catalysed by dihydrolipoyl dehydrogenase: EYB26_004808.

Further reactions
  alpha-D-Glucose <=> beta-D-Glucose (R01602, EC 5.1.3.3). Catalysed by aldose 1-epimerase: EYB26_009058, EYB26_000408.
  beta-D-Glucose => beta-D-Glucose 6-phosphate. ATP + beta-D-Glucose <=> ADP + beta-D-Glucose 6-phosphate (R01600, EC 2.7.1.1). Catalysed by hexokinase: EYB26_001345, EYB26_002848, EYB26_005540, EYB26_000234, EYB26_000312.
  alpha-D-Glucose 6-phosphate <=> beta-D-Glucose 6-phosphate (R02739, EC 5.1.3.15, 5.3.1.9). Catalysed by glucose-6-phosphate 1-epimerase: EYB26_008017; glucose-6-phosphate isomerase: EYB26_004763.
  alpha-D-Glucose 6-phosphate <=> beta-D-Fructose 6-phosphate (R02740, EC 5.3.1.9). Catalysed by glucose-6-phosphate isomerase: EYB26_004763.
  Acetate => Acetyl-CoA. ATP + Acetate + CoA <=> AMP + Diphosphate + Acetyl-CoA (R00235, EC 6.2.1.1). Catalysed by acetyl-CoA synthetase: EYB26_005323.
  2-(alpha-Hydroxyethyl)thiamine diphosphate => Acetaldehyde. Acetaldehyde + Thiamin diphosphate <=> 2-(alpha-Hydroxyethyl)thiamine diphosphate (R00755, EC 4.1.1.1). Catalysed by pyruvate decarboxylase: EYB26_000781, EYB26_002404, EYB26_003829.
  Acetaldehyde <=> Acetate. Acetaldehyde + NAD+ + H2O <=> Acetate + NADH + H+ (R00710, EC 1.2.1.3). Catalysed by aldehyde dehydrogenase (NAD+): EYB26_002486, EYB26_006096, EYB26_006542, EYB26_008367, EYB26_008793, EYB26_009846.
  Ethanol <=> Acetaldehyde. Ethanol + NADP+ <=> Acetaldehyde + NADPH + H+ (R00746, EC 1.1.1.2). Catalysed by alcohol dehydrogenase (NADP+): EYB26_000845, EYB26_003182, EYB26_003588, EYB26_009581.
  Ethanol <=> Acetaldehyde. Ethanol + NAD+ <=> Acetaldehyde + NADH + H+ (R00754, EC 1.1.1.1). Catalysed by S-(hydroxymethyl)glutathione dehydrogenase / alcohol dehydrogenase: EYB26_002709, EYB26_000658; alcohol dehydrogenase, propanol-preferring: EYB26_003593, EYB26_005575, EYB26_008195, EYB26_008794, EYB26_009405.
  D-Glucose 1-phosphate <=> alpha-D-Glucose 6-phosphate (R00959, EC 5.4.2.2). Catalysed by phosphoglucomutase: EYB26_004807, EYB26_000179.

Modules complete in this genome
  Glycolysis, core module involving three-carbon compounds (M00002)
  Gluconeogenesis, oxaloacetate => fructose-6P (M00003)
  Glycolysis (Embden-Meyerhof pathway), glucose => pyruvate (M00001)
  Pyruvate oxidation, pyruvate => acetyl-CoA (M00307)
